Protein biosynthesis > organelle machinery > plastidial ribosome > large ribosomal subunit proteome > component psRPL24
Tripterygium wilfordii, MapMan bin assignment (PLAZA 5.0)

Identifier: 17.7.2.1.22
Parent bin: Protein biosynthesis > organelle machinery > plastidial ribosome > large ribosomal subunit proteome

Genes assigned to this bin (2):
- TWI39G1263
- TWI38G1667
